Organism: Amycolatopsis panacis. Proteins placed by automatic annotation (unreviewed entries).

Member: enoyl-[acyl-carrier-protein] reductase (NADH) (EC 1.3.1.9). Genes: fabI (D5S19_27445, A0A419HQ86), fabI (D5S19_23355, A0A419HWF3)
  a 2,3-saturated acyl-[ACP] + NAD(+) = a (2E)-enoyl-[ACP] + NADH + H(+) [RHEA:10240]

Pathway: mycolic acid biosynthesis (lipid metabolism) in Amycolatopsis panacis.
